# Sulfur relay system - Polistes canadensis
KEGG pathway pcf04122
Organism: Polistes canadensis (Eukaryotes > Animals > Insects > Hymenoptera)
The steps and any description are KEGG's general ones. This genome's genes are matched to them by orthology.
Class: Genetic Information Processing > Folding, sorting and degradation

Ubiquitin and ubiquitin-like proteins (Ubls) are signalling messengers that control many cellular functions, such as cell proliferation, apoptosis, and DNA repair. It is suggested that Ub-protein modification evolved from prokaryotic sulfurtransfer systems. Molybdenum cofactor (Moco) and thiamin are sulfur-containing cofactors whose biosynthesis includes a key sulfur transfer step that uses unique sulfur carrier proteins, MoaD and ThiS. Ubiquitin, MoaD, and ThiS are all structurally related proteins whose C-termini are activated through adenylation by homologous E1-like enzymes. s2T biosynthesis may share similar chemistry with Moco and thiamin synthesis. In Saccharomyces cerevisiae, Urm1 and Uba4 function as part of a ubl protein conjugation system, though they have sequence homology to bacterial sulfur-transfer enzymes and the ability to function in sulfur transfer.

## Interactions and regulation (reference wiring, genes placed by orthology)
- Ctu1 activates Ctu2.
- Nfs1 activates Uba4.
- Urm1 activates Uba4.
- Mocs2B binds Uba4.

## Genes
- Mocs2B (106790957): molybdopterin synthase catalytic subunit [K03635; EC 2.8.1.12]
- Nfs1 (106790714): probable cysteine desulfurase, mitochondrial [K04487; EC 2.8.1.7]
- Uba4 (106791817): adenylyltransferase and sulfurtransferase MOCS3 [K11996; EC 2.7.7.80, 2.8.1.11]
- Urm1 (106789037): ubiquitin-related modifier 1 [K12161]
- Ctu1 (106790199): cytoplasmic tRNA 2-thiolation protein 1 [K14168; EC 2.7.7.-]
- Ctu2 (106790794): cytoplasmic tRNA 2-thiolation protein 2 [K14169]
